Organism: Saccharomyces cerevisiae

Inferred computationally, by protein orthology, from the curated human pathway; names of forms and residue numbers follow that pathway's proteins.

Steps, following the curated links (steps without a link are placed after those that make their inputs):

(1) Pyridoxine is phosphorylated
Equation: PDX + ATP => PDXP + ADP
Takes place in: cytosol
Catalyst: 2xPDXK:2xZn2+, pyridoxal kinase activity (EC 2.7.1.35)
Where:
  PDX = pyridoxine
  PDXP = pyridoxine 5'-phosphate
  2xPDXK:2xZn2+ = complex of 2 Zn2+, 2 PDXK (BUD16)
References, PMID: 10987144, 15249053
Leads to: step 2

(2) 2xPNPO:2xFMN oxidizes PDXP to PXLP
Equation: PDXP + O2 => H2O2 + PXLP
Takes place in: cytosol
Catalyst: 2xPNPO:2xFMN, pyridoxamine phosphate oxidase activity (EC 1.4.3.5)
Where:
  PXLP = pyridoxal 5'-phosphate(2-)
  2xPNPO:2xFMN = complex of 2 FMN, 2 PNPO (PDX3)
References, PMID: 15182361

(3) Pyridoxamine is phosphorylated
Equation: ATP + PXA => ADP + PXAP
Takes place in: cytosol
Catalyst: 2xPDXK:2xZn2+, pyridoxal kinase activity (EC 2.7.1.35)
Where:
  PXA = pyridoxamine
  PXAP = pyridoxamine 5'-phosphate
References, PMID: 10987144, 15249053
Leads to: step 4

(4) 2xPNPO:2xFMN oxidizes PXAP to PXLP
Equation: O2 + PXAP + H2O => H2O2 + NH4+ + PXLP
Takes place in: cytosol
Catalyst: 2xPNPO:2xFMN, pyridoxamine phosphate oxidase activity (EC 1.4.3.5)
References, PMID: 15182361

(5) 2xPDXK:2xZn2+ phosphorylates PXL
Equation: ATP + PXL => ADP + PXLP
Takes place in: cytosol
Catalyst: 2xPDXK:2xZn2+, pyridoxal kinase activity (EC 2.7.1.35)
Where:
  PXL = pyridoxal
References, PMID: 10987144, 15249053

Members (2): BUD16, PDX3

These steps make up the pathway: Vitamin B6 activation to pyridoxal phosphate
Reactome R-SCE-964975; GO: vitamin B6 metabolic process (GO:0042816)

Parent pathway: Metabolism of water-soluble vitamins and cofactors

References, PMID: 10024608